Organism: Rattus norvegicus (translated from human by orthology)
Evidence: text mining, prediction, high-throughput screens or automatic expansion of pathway diagrams; not curated as such by hand

Text-mined or predicted regulation:
1. Transcription factors without a cited paper, each regulates transcription of [this gene product]: A0A8I5ZPH2, Six5, Srebf1 [ReMap, DoRothEA confidence D]; Foxa1, Mitf [PAZAR, DoRothEA confidence D]; Nrf1 [ENCODE-proximal]

Target: Ptcd3
Identifier: A0A8I6ANP8